Pathway: vitamin K cycle pathway
Species: Sus scrofa
Database: Rat Genome Database Pathway Ontology annotations
Description: The vitamin K cycle is an essential aspect of its metabolism. The carboxylation of glutamate residues in vitamin K-dependent (VKD) proteins, necessary for their function, requires a reduced form of vitamin K as a cofactor. The resulting oxidized compound is converted back to the reduced form via a two-step reduction reaction. Natural and synthetic antagonists block the cycle and thus, the VKD protein modification. VKD proteins include coagulation factors; antagonists are used as anti-coagulation, anti-thrombotic agents.
Identifier: PW:0002592
Parent terms: is a vitamin K metabolic pathway
Evidence codes: ISO sequence orthology

Genes annotated directly (2):
- GGCX (gamma-glutamyl carboxylase): ISO PMID:26663892
- VKORC1 (vitamin K epoxide reductase complex subunit 1): ISO PMID:26663892
